Pathway: Lysine degradation - Lelliottia amnigena
KEGG pathway laz00310
Organism: Lelliottia amnigena (Prokaryotes > Bacteria > Enterobacteria > Lelliottia)
Projected from a reference pathway through KEGG orthologs, so not all of it need apply to this organism.
Class: Metabolism > Amino acid metabolism

[Lysine degradation, bacteria, L-lysine => succinate (module M00956, partly present)]
Step 1: L-Lysine => Cadaverine. L-Lysine <=> Cadaverine + CO2 (R00462, EC 4.1.1.18). Catalysed by lysine decarboxylase: A8A57_04115.
Step 2: Cadaverine => 5-Aminopentanal. Cadaverine + 2-Oxoglutarate <=> 5-Aminopentanal + L-Glutamate (R12214, EC 2.6.1.82). Catalysed by putrescine aminotransferase: A8A57_18265.
Step 3: 5-Aminopentanal => 5-Aminopentanoate. 5-Aminopentanal + NAD+ + H2O <=> 5-Aminopentanoate + NADH + H+ (R12215, EC 1.2.1.19). Catalysed by aminobutyraldehyde dehydrogenase: A8A57_11345.
Step 4: 5-Aminopentanoate <=> 5-Oxopentanoate. Reaction R02274. No gene is listed for this step.
Step 5: 5-Oxopentanoate <=> Glutarate. 5-Oxopentanoate + NAD+ + H2O <=> Glutarate + NADH + H+ (R02401, EC 1.2.1.20). Catalysed by succinate-semialdehyde dehydrogenase / glutarate-semialdehyde dehydrogenase: A8A57_02945, gabD (A8A57_19105).
Step 6: Glutarate + 2-Oxoglutarate => (S)-2-Hydroxyglutarate + Succinate. Reaction R12216. No gene is listed for this step.
Step 7: (S)-2-Hydroxyglutarate => 2-Oxoglutarate. Reaction R12217. No gene is listed for this step.

[Further reactions]
- Crotonoyl-CoA => (S)-3-Hydroxybutanoyl-CoA. (S)-3-Hydroxybutanoyl-CoA <=> Crotonoyl-CoA + H2O (R03026, EC 4.2.1.17). Catalysed by enoyl-CoA hydratase: A8A57_10330; 3-hydroxyacyl-CoA dehydrogenase / enoyl-CoA hydratase / 3-hydroxybutyryl-CoA epimerase: A8A57_14980; 3-hydroxyacyl-CoA dehydrogenase / enoyl-CoA hydratase / 3-hydroxybutyryl-CoA epimerase / enoyl-CoA isomerase: A8A57_20570.
- (S)-3-Hydroxybutanoyl-CoA <=> Acetoacetyl-CoA. (S)-3-Hydroxybutanoyl-CoA + NAD+ <=> Acetoacetyl-CoA + NADH + H+ (R01975, EC 1.1.1.35). Catalysed by 3-hydroxyacyl-CoA dehydrogenase / enoyl-CoA hydratase / 3-hydroxybutyryl-CoA epimerase: A8A57_14980; 3-hydroxyacyl-CoA dehydrogenase / enoyl-CoA hydratase / 3-hydroxybutyryl-CoA epimerase / enoyl-CoA isomerase: A8A57_20570.
- Acetoacetyl-CoA => Acetyl-CoA. 2 Acetyl-CoA <=> CoA + Acetoacetyl-CoA (R00238, EC 2.3.1.9). Catalysed by acetyl-CoA C-acetyltransferase: A8A57_17115.
- L-Lysine <=> D-Lysine (R00460, EC 5.1.1.10). Catalysed by amino-acid racemase: A8A57_17050.
- 2-Oxoadipate => (R)-2-Hydroxyglutarate. 2-Oxoadipate + Oxygen <=> (R)-2-Hydroxyglutarate + CO2 (R13011, EC 1.13.11.93). Catalysed by 2-oxoadipate dioxygenase/decarboxylase: A8A57_10470.
- (R)-2-Hydroxyglutarate <=> 2-Oxoglutarate (R13036, EC 1.1.-.-). Catalysed by (R)-2-hydroxyglutarate dehydrogenase: A8A57_09210.
- [Dihydrolipoyllysine-residue succinyltransferase] S-glutaryldihydrolipoyllysine => Glutaryl-CoA. Glutaryl-CoA + Enzyme N6-(dihydrolipoyl)lysine <=> CoA + [Dihydrolipoyllysine-residue succinyltransferase] S-glutaryldihydrolipoyllysine (R02571, EC 2.3.1.61). Catalysed by 2-oxoglutarate dehydrogenase E2 component (dihydrolipoamide succinyltransferase): A8A57_06520.
- Enzyme N6-(dihydrolipoyl)lysine => Enzyme N6-(lipoyl)lysine. Enzyme N6-(dihydrolipoyl)lysine + NAD+ <=> Enzyme N6-(lipoyl)lysine + NADH + H+ (R07618, EC 1.8.1.4). Catalysed by dihydrolipoyl dehydrogenase: A8A57_03790.
- 4-Trimethylammoniobutanal => 4-Trimethylammoniobutanoate. 4-Trimethylammoniobutanal + NAD+ + H2O <=> 4-Trimethylammoniobutanoate + NADH + H+ (R03283, EC 1.2.1.3). Catalysed by aldehyde dehydrogenase (NAD+): A8A57_02890.
